A KEGG organism pathway
Organism: Heterocephalus glaber (naked mole-rat) (Eukaryotes > Animals > Mammals > Rodents)
Projected from a reference pathway through KEGG orthologs, so not all of it need apply to this organism.

Interactions and regulation (reference wiring, genes placed by orthology):
* Key: -> activation, -| inhibition, => induced expression, =| repressed expression, --- binding, -+- dissociation, ..> indirect effect, -/- lost interaction, ... state change.
* Vamp2 --- Stx4
* Avp -> Avpr2
* Avpr2 -> Gnas/101705689 [GNAS]
* Gnas/101705689 [GNAS] -> Adcy6/Adcy3/Adcy9
* Adcy6/Adcy3/Adcy9 -> 3',5'-Cyclic AMP
* 3',5'-Cyclic AMP -> Prkaca/Prkacb
* Prkaca/Prkacb -> Arhgdig/Arhgdia/Arhgdib; Creb1 group (Creb1, Creb3l1, Creb3l4, Creb3l2, Creb3l3, Creb3, Creb5)
* Prkaca/Prkacb -> Aqp2 (phosphorylation)
* Creb1 group => Aqp2

Genes:
* Avpr2 (101725573): arginine vasopressin receptor 2 [K04228]
* Prkaca (101707235): protein kinase cAMP-activated catalytic subunit alpha [K04345; EC 2.7.11.11]
* Prkacb (101721558): protein kinase cAMP-activated catalytic subunit beta [K04345; EC 2.7.11.11]
* 101705689: guanine nucleotide-binding protein G(s) subunit alpha isoforms short [K04632]
* Gnas (101716905): GNAS complex locus [K04632]
* Dctn1 (101703706): dynactin subunit 1 [K04648]
* Avp (101717720): arginine vasopressin [K05242]
* Creb1 (101712503): cAMP responsive element binding protein 1 [K05870]
* Nsf (101723819): N-ethylmaleimide sensitive factor, vesicle fusing ATPase [K06027; EC 3.6.4.6]
* Rab5a (101710661): RAB5A, member RAS oncogene family [K07887]
* Rab5b (101724150): RAB5B, member RAS oncogene family [K07888]
* Rab5c (101696324): RAB5C, member RAS oncogene family [K07889]
* Rab11a (101718831): RAB11A, member RAS oncogene family [K07904]
* Rab11b (101719702): RAB11B, member RAS oncogene family [K07905]
* Adcy3 (101713887): adenylate cyclase 3 [K08043; EC 4.6.1.1]
* Adcy6 (101698189): adenylate cyclase 6 [K08046; EC 4.6.1.1]
* Adcy9 (101714605): adenylate cyclase 9 [K08049; EC 4.6.1.1]
* Creb5 (101703315): cAMP responsive element binding protein 5 [K09047]
* Creb3l1 (101698748): cAMP responsive element binding protein 3 like 1 [K09048]
* Creb3l4 (101706643): cAMP responsive element binding protein 3 like 4 [K09048]
* Creb3l2 (101715715): cAMP responsive element binding protein 3 like 2 [K09048]
* Creb3l3 (101716023): cAMP responsive element binding protein 3 like 3 [K09048]
* Creb3 (101718447): cAMP responsive element binding protein 3 [K09048]
* Aqp2 (101706579): aquaporin 2 [K09865]
* Aqp4 (101701386): aquaporin-4 [K09866]
* Aqp3 (101725963): aquaporin-3 [K09876]
* Dync1h1 (101725715): dynein cytoplasmic 1 heavy chain 1 [K10413]
* Dync2h1 (101698011): dynein cytoplasmic 2 heavy chain 1 [K10414]
* Dync1i1 (101699172): dynein cytoplasmic 1 intermediate chain 1 [K10415]
* Dync1i2 (101701896): dynein cytoplasmic 1 intermediate chain 2 [K10415]
* Dync1li2 (101702724): dynein cytoplasmic 1 light intermediate chain 2 [K10416]
* Dync1li1 (101710373): dynein cytoplasmic 1 light intermediate chain 1 [K10416]
* Dync2li1 (101722491): dynein cytoplasmic 2 light intermediate chain 1 [K10417]
* Dynll1 (101696473): dynein light chain LC8-type 1 [K10418]
* Dynll2 (101716095): dynein light chain LC8-type 2 [K10418]
* 101719420: dynein light chain 1, cytoplasmic-like [K10418]
* Dctn2 (101713049): dynactin subunit 2 [K10424]
* Dctn4 (101697514): dynactin subunit 4 [K10426]
* Dctn5 (101720702): dynactin subunit 5 [K10427]
* Dctn6 (101721818): dynactin subunit 6 [K10428]
* Arhgdig (101702221): Rho GDP dissociation inhibitor gamma [K12462]
* Arhgdia (101713047): Rho GDP dissociation inhibitor alpha [K12462]
* Arhgdib (101717849): Rho GDP dissociation inhibitor beta [K12462]
* Stx4 (101706411): syntaxin 4 [K13502]
* Vamp2 (101711585): vesicle associated membrane protein 2 [K13504]

Name of this pathway: Vasopressin-regulated water reabsorption - Heterocephalus glaber (naked mole-rat)
KEGG pathway hgl04962
Class: Organismal Systems > Excretory system
